Pyridoxine 5'-phosphate biosynthesis in Prolixibacter bellariivorans

Class: Cofactor biosynthesis. Proteins placed by automatic annotation (unreviewed entries).

Sub-pathway: pyridoxine 5'-phosphate from D-erythrose 4-phosphate
Step 2 of 5: 4-phosphoerythronate dehydrogenase (EC 1.1.1.290). Genes: pdxB (PbJCM13498_22870, A0A5M4B058)
  4-phospho-D-erythronate + NAD(+) = (R)-3-hydroxy-2-oxo-4-phosphooxybutanoate + NADH + H(+) [RHEA:18829]
Step 3 of 5: phosphoserine transaminase (EC 2.6.1.52). Genes: serC (PbJCM13498_06260, A0A5M4AVU5)
  O-phospho-L-serine + 2-oxoglutarate = 3-phosphooxypyruvate + L-glutamate [RHEA:14329]
  4-(phosphooxy)-L-threonine + 2-oxoglutarate = (R)-3-hydroxy-2-oxo-4-phosphooxybutanoate + L-glutamate [RHEA:16573]
Step 5 of 5: pyridoxine 5'-phosphate synthase (EC 2.6.99.2). Genes: pdxJ (PbJCM13498_06450, A0A5M4AV15)
  3-amino-2-oxopropyl phosphate + 1-deoxy-D-xylulose 5-phosphate = pyridoxine 5'-phosphate + phosphate + 2 H2O + H(+) [RHEA:15265]
